Organism: Hypocryptadius cinnamomeus. Proteins placed by automatic annotation (unreviewed entries).

Sub-pathway: dimethylallyl diphosphate from isopentenyl diphosphate
Step 1 of 1: isopentenyl-diphosphate Delta-isomerase (EC 5.3.3.2). Genes: Idi1 (HYPCIN_R02427, A0A7L2Q6H0)
  isopentenyl diphosphate = dimethylallyl diphosphate [RHEA:23284]

Pathway: dimethylallyl diphosphate biosynthesis (isoprenoid biosynthesis) in Hypocryptadius cinnamomeus.
